Organism: Gallus gallus

Inferred computationally, by protein orthology, from the curated human pathway; names of forms and residue numbers follow that pathway's proteins.

Steps (the source gives no order):

(1) Phosphorylation of TSC2 by AKT (PKB)
Equation: 3 ATP + TSC2 -> 3 ADP + phospho-TSC2 {O-phospho-L-serine at 939, O-phospho-L-serine at 1130, O-phospho-L-threonine at 1462}
Compartment: cytosol
Catalyst: p-T308,S473-AKT1, protein serine/threonine kinase activity (active unit: p-T308,S473-AKT1) (EC 2.7.11.-)
Where:
  p-T308,S473-AKT1: with O-phospho-L-threonine at 308, O-phospho-L-serine at 473
Evidence (PubMed): 12172553, 36476861, 15314020, 31548312

(2) Phosphorylation of complexed TSC2 by PKB
Equation: TSC1:TSC2 + 3 ATP -> 3 ADP + TSC1:Inhibited TSC2-1-P
Compartment: cytosol
Catalyst: p-T308,S473-AKT1, protein serine/threonine kinase activity (active unit: p-T308,S473-AKT1) (EC 2.7.11.-)
Where:
  TSC1:TSC2 = complex of TSC2, TSC1
  TSC1:Inhibited TSC2-1-P = complex of phospho-TSC2 {O-phospho-L-serine at 939, O-phospho-L-serine at 1130, O-phospho-L-threonine at 1462}, TSC1
Evidence (PubMed): 12869586, 12423332, 24529379

Genes (3): AKT1, TSC1, TSC2

Pathway: Inhibition of TSC complex formation by AKT (PKB)
Reactome R-GGA-165181

Parent pathway: MTOR signalling

Evidence (PubMed): 39488444, 19143635, 12172553, 12423332, 15314020, 18466115